PpGpp biosynthesis in Pseudoclavibacter caeni

Class: Purine metabolism. Proteins placed by automatic annotation (unreviewed entries).

Sub-pathway: ppGpp from GTP
Step 1 of 2: GTP diphosphokinase (EC 2.7.6.5). Genes: F8O02_03625 (A0A7C8BNS8)
  GTP + ATP = guanosine 3'-diphosphate 5'-triphosphate + AMP [RHEA:22088]
